Organism: Rothia nasimurium. Proteins placed by automatic annotation (unreviewed entries).

Sub-pathway: L-threonine from L-aspartate
Step 1 of 5: aspartate kinase (EC 2.7.2.4). Genes: A7979_10850 (A0A1Y1RSI9)
  L-aspartate + ATP = 4-phospho-L-aspartate + ADP [RHEA:23776]
Step 2 of 5: aspartate-semialdehyde dehydrogenase (EC 1.2.1.11). Genes: A7979_10145 (A0A1Y1RSV1)
  L-aspartate 4-semialdehyde + phosphate + NADP(+) = 4-phospho-L-aspartate + NADPH + H(+) [RHEA:24284]
Step 3 of 5: homoserine dehydrogenase (EC 1.1.1.3). Genes: A7979_07865 (A0A1Y1RMT5)
  L-homoserine + NAD(+) = L-aspartate 4-semialdehyde + NADH + H(+) [RHEA:15757]
  L-homoserine + NADP(+) = L-aspartate 4-semialdehyde + NADPH + H(+) [RHEA:15761]
Step 4 of 5: homoserine kinase (EC 2.7.1.39). Genes: thrB (A7979_07860, A0A1Y1RMR8)
  L-homoserine + ATP = O-phospho-L-homoserine + ADP + H(+) [RHEA:13985]
Step 5 of 5: threonine synthase (EC 4.2.3.1). Genes: A7979_01730 (A0A1Y1RR08)
  O-phospho-L-homoserine + H2O = L-threonine + phosphate [RHEA:10840]

Pathway: L-threonine biosynthesis (amino-acid biosynthesis) in Rothia nasimurium.
